Sulfate assimilation in Lutzomyia longipalpis

Class: Sulfur metabolism. Proteins placed by automatic annotation (unreviewed entries).

Member: sulfate adenylyltransferase (EC 2.7.7.4). Genes: LLOJ008927 (A0A1B0CVE2)
  sulfate + ATP + H(+) = adenosine 5'-phosphosulfate + diphosphate [RHEA:18133]
